Methylamine degradation in Mucilaginibacter gossypiicola

Class: One-carbon metabolism. Proteins placed by automatic annotation (unreviewed entries).

Other members. Genes: SAMN05192574_101673 (A0A1H8AX61), SAMN05192574_102183 (A0A1H8D2V9)
